EMBL GEMs Acidiphilium multivorum AIU301: Alanine and Aspartate Metabolism
Organism: Acidiphilium multivorum AIU301
6 reactions and 9 genes.
The model file names no subsystems; reactions are grouped by the subsystem or pathway that their identifiers have in BiGG, VMH, KEGG or MetaCyc, so a group may be only a fragment of its pathway.

1. Alanine racemase, EC 5.1.1.1
   L-Alanine <-> D-Alanine  (cytosol)
   Genes: WP_013641084.1

2. L-alanine transaminase, EC 2.6.1.2
   2-Oxoglutarate + L-Alanine <-> L-Glutamate + Pyruvate  (cytosol)
   Genes: WP_007423251.1

3. Aspartate transaminase, EC 2.6.1.1
   2-Oxoglutarate + L-Aspartate <-> L-Glutamate + Oxaloacetate  (cytosol)
   Genes: WP_012040097.1 or WP_013639808.1 or WP_013640122.1

4. L-asparaginase, EC 3.5.1.38
   L-Asparagine + H2O -> L-Aspartate + Ammonium  (cytosol)
   Genes: WP_013640166.1

5. Asparagine synthase (glutamine-hydrolysing), EC 6.3.5.4
   L-Aspartate + ATP + L-Glutamine + H2O -> AMP + L-Asparagine + L-Glutamate + H+ + Diphosphate  (cytosol)
   Genes: WP_013639286.1 or WP_041664839.1

6. L-aspartate oxidase, EC 1.4.3.2
   L-Aspartate + H2O + O2 -> Hydrogen peroxide + Ammonium + Oxaloacetate  (cytosol)
   Genes: WP_013640070.1

Genes: WP_013641084.1, WP_007423251.1, WP_013640166.1, WP_013639286.1, WP_041664839.1, WP_013640070.1, WP_012040097.1, WP_013639808.1, WP_013640122.1